Organism: Morella rubra. Proteins placed by automatic annotation (unreviewed entries).

Member: glycine hydroxymethyltransferase (EC 2.1.2.1). Genes: CJ030_MR0G007420 (A0A6A1UJH7), CJ030_MR7G010636 (A0A6A1UYK2), CJ030_MR7G011377 (A0A6A1V4B4), CJ030_MR5G010509 (A0A6A1VPJ2), CJ030_MR3G005758 (A0A6A1W3E4)
  (6R)-5,10-methylene-5,6,7,8-tetrahydrofolate + glycine + H2O = (6S)-5,6,7,8-tetrahydrofolate + L-serine [RHEA:15481]
Member: methylenetetrahydrofolate reductase (NADH) (EC 1.5.1.54); methylenetetrahydrofolate reductase [NAD(P)H] (EC 1.5.1.20). Genes: CJ030_MR3G026082 (A0A6A1VZ25)
  (6S)-5-methyl-5,6,7,8-tetrahydrofolate + NAD(+) = (6R)-5,10-methylene-5,6,7,8-tetrahydrofolate + NADH + H(+) [RHEA:19821]
Other members. Genes: CJ030_MR1G013809 (A0A6A1WRL4)

Pathway: tetrahydrofolate interconversion (one-carbon metabolism) in Morella rubra.
